tRNA modification in Nitrospira defluvii

Genome GCA_000196815.1 (Other_Bacteria); 34 of 67 orthologous groups present.

- DusA, tRNA-dihydrouridine synthase (COG0042; EC 1.3.1.91): NIDE3957 (CBK43627.1, 394 aa)
  (1) 5,6-dihydrouridine(20) in tRNA + NADP(+) = uridine(20) in tRNA + NADPH + H(+). (2) 5,6-dihydrouridine(20) in tRNA + NAD(+) = uridine(20) in tRNA + NADH + H(+)
- MiaA, tRNA A37 N6-isopentenylltransferase MiaA (COG0324; EC 2.5.1.75): NIDE3355 (CBK43042.1, 343 aa)
  adenosine(37) in tRNA + dimethylallyl diphosphate = N(6)-dimethylallyladenosine(37) in tRNA + diphosphate
- MiaB, tRNA A37 methylthiotransferase MiaB (COG0621; EC 2.8.4.3): NIDE0302 (CBK40082.1, 484 aa), NIDE1919 (CBK41645.1, 452 aa), NIDE1920 (CBK41646.1, 447 aa)
  N(6)-dimethylallyladenosine(37) in tRNA + (sulfur carrier)-SH + AH2 + 2 S-adenosyl-L-methionine = 2-methylsulfanyl-N(6)-dimethylallyladenosine(37) in tRNA + (sulfur carrier)-H + 5'-deoxyadenosine + L-methionine + A + S-adenosyl-L-homocysteine + 2 H(+)
- TsaB, tRNA A37 threonylcarbamoyladenosine modification protein TsaB (COG1214): NIDE1678 (CBK41412.1, 274 aa)
- TsaC, tRNA A37 threonylcarbamoyladenosine synthetase subunit TsaC/SUA5/YrdC (COG0009; EC 2.7.7.87): NIDE2572 (CBK42280.1, 215 aa)
  L-threonine + hydrogencarbonate + ATP = L-threonylcarbamoyladenylate + diphosphate + H2O
- TsaD, tRNA A37 threonylcarbamoyltransferase TsaD (COG0533; EC 2.3.1.234): NIDE2458 (CBK42168.1, 346 aa)
  L-threonylcarbamoyladenylate + adenosine(37) in tRNA = N(6)-L-threonylcarbamoyladenosine(37) in tRNA + AMP + H(+)
- TsaE, tRNA A37 threonylcarbamoyladenosine biosynthesis protein TsaE (COG0802): NIDE4120 (CBK43788.1, 174 aa)
- TrmD, tRNA G37 N-methylase TrmD (COG0336; EC 2.1.1.228): NIDE3071 (CBK42767.1, 257 aa)
  guanosine(37) in tRNA + S-adenosyl-L-methionine = N(1)-methylguanosine(37) in tRNA + S-adenosyl-L-homocysteine + H(+)
- MnmA, tRNA U34 2-thiouridine synthase MnmA/TrmU, contains the PP-loop ATPase domain (COG0482; EC 2.8.1.13): NIDE0368 (CBK40147.1, 360 aa)
  S-sulfanyl-L-cysteinyl-[protein] + uridine(34) in tRNA + AH2 + ATP = 2-thiouridine(34) in tRNA + L-cysteinyl-[protein] + A + AMP + diphosphate + H(+)
- MnmE, tRNA U34 5-carboxymethylaminomethyl modifying GTPase MnmE/TrmE (COG0486): NIDE0361 (CBK40140.1, 476 aa)
- MnmG, tRNA U34 5-carboxymethylaminomethyl modifying enzyme MnmG/GidA (COG0445): NIDE0362 (CBK40141.1, 624 aa)
- PcnB, tRNA nucleotidyltransferase/poly(A) polymerase (COG0617; EC 2.7.7.72): NIDE1150 (CBK40908.1, 891 aa)
  a tRNA precursor + 2 CTP + ATP = a tRNA with a 3' CCA end + 3 diphosphate
- QueA, S-adenosylmethionine:tRNA-ribosyltransferase-isomerase (queuine synthetase) (COG0809; EC 2.4.99.17): NIDE1010 (CBK40771.1, 346 aa)
  7-aminomethyl-7-carbaguanosine(34) in tRNA + S-adenosyl-L-methionine = epoxyqueuosine(34) in tRNA + adenine + L-methionine + 2 H(+)
- QueC, 7-cyano-7-deazaguanine synthase (queuosine biosynthesis) (COG0603; EC 6.3.4.20): NIDE1249 (CBK41005.1, 232 aa)
  7-carboxy-7-carbaguanine + NH4(+) + 2 ATP = 7-cyano-7-carbaguanine + 2 AMP + 2 diphosphate + 2 H(+)
- QueD, 6-pyruvoyl-tetrahydropterin synthase (COG0720; EC 4.1.2.50): NIDE3556 (CBK43240.1, 149 aa), NIDE4038 (CBK43707.1, 250 aa)
  7,8-dihydroneopterin 3'-triphosphate + H2O = 6-carboxy-5,6,7,8-tetrahydropterin + triphosphate + acetaldehyde + 2 H(+)
- QueE, 7-carboxy-7-deazaguanine synthase NrdG/QueE (COG0602; EC:4.3.99.3): NIDE0244 (CBK40025.1, 212 aa)
  6-carboxy-5,6,7,8-tetrahydropterin + H(+) = 7-carboxy-7-carbaguanine + NH4(+)
- QueFC, NADPH-dependent 7-cyano-7-deazaguanine reductase QueF, C-terminal domain (COG0780; EC 1.7.1.13): NIDE0820 (CBK40587.1, 142 aa)
  7-aminomethyl-7-carbaguanine + 2 NADP(+) = 7-cyano-7-carbaguanine + 2 NADPH + 3 H(+)
- QueG, Epoxyqueuosine reductase QueG (queuosine biosynthesis) (COG1600; EC 1.17.99.6): NIDE1121 (CBK40880.1, 343 aa)
  epoxyqueuosine(34) in tRNA + AH2 = queuosine(34) in tRNA + A + H2O
- Gcd14, tRNA A58 N-methylase Trm61 (COG2519; EC 2.1.1.220): NIDE0444 (CBK40221.1, 292 aa)
  adenosine(58) in tRNA + S-adenosyl-L-methionine = N(1)-methyladenosine(58) in tRNA + S-adenosyl-L-homocysteine + H(+)
- SpoU, tRNA G18 (ribose-2'-O)-methylase SpoU (COG0566; EC 2.1.1.34): NIDE1675 (CBK41409.1, 272 aa), NIDE4104 (CBK43773.1, 246 aa)
  guanosine(18) in tRNA + S-adenosyl-L-methionine = 2'-O-methylguanosine(18) in tRNA + S-adenosyl-L-homocysteine + H(+)
- TadA, tRNA(Arg) A34 adenosine deaminase TadA (COG0590; EC 3.5.4.33): NIDE1745 (CBK41477.1, 162 aa)
  adenosine(34) in tRNA + H2O + H(+) = inosine(34) in tRNA + NH4(+)
- RluF, tRNA(Tyr)-35 pseudouridylate synthase RluF (COG1187): NIDE1423 (CBK41172.1, 420 aa), NIDE1434 (CBK41183.1, 195 aa), NIDE2595 (CBK42301.1, 255 aa), NIDE3971 (CBK43641.1, 236 aa)
- Tgt, Queuine/archaeosine tRNA-ribosyltransferase (COG0343; EC 2.4.2.29): NIDE3289 (CBK42978.1, 385 aa)
  7-aminomethyl-7-carbaguanine + guanosine(34) in tRNA = 7-aminomethyl-7-carbaguanosine(34) in tRNA + guanine
- TilS, tRNA(Ile)-lysidine synthase TilS/MesJ or tRNA-C32 2-thiocytidine synthase TtcA (COG0037; EC 6.3.4.19;EC 2.8.1.-): NIDE0471 (CBK40246.1, 287 aa), NIDE2739 (CBK42445.1, 461 aa), NIDE3396 (CBK43082.1, 305 aa)
  cytidine(34) in tRNA(Ile2) + L-lysine + ATP = lysidine(34) in tRNA(Ile2) + AMP + diphosphate + H(+)
- Trm4, tRNA-C34 or C48 C5-methylase Trm4/Trm9 (COG0144; EC:2.1.1.229;EC 2.1.1.-): NIDE0396 (CBK40173.1, 449 aa)
  5-(carboxymethyl)uridine(34) in tRNA + S-adenosyl-L-methionine = 5-(2-methoxy-2-oxoethyl)uridine(34) in tRNA + S-adenosyl-L-homocysteine
- TrmFO, Folate-dependent tRNA-U54 methylase TrmFO/GidA (COG1206; EC 2.1.1.74): NIDE0295 (CBK40075.1, 438 aa)
  (1) uridine(54) in tRNA + (6R)-5,10-methylene-5,6,7,8-tetrahydrofolate + NADH + H(+) = 5-methyluridine(54) in tRNA + (6S)-5,6,7,8-tetrahydrofolate + NAD(+). (2) uridine(54) in tRNA + (6R)-5,10-methylene-5,6,7,8-tetrahydrofolate + NADPH + H(+) = 5-methyluridine(54) in tRNA + (6S)-5,6,7,8-tetrahydrofolate + NADP(+)
- CmoM, tRNA-U34 5-carboxymethoxyuridine methylase CmoM (COG2227; EC:2.1.1.-): NIDE2334 (CBK42047.1, 1800 aa), NIDE2858 (CBK42561.1, 248 aa), NIDE2886 (CBK42587.1, 422 aa), NIDE2992 (CBK42688.1, 281 aa), NIDE3021 (CBK42717.1, 338 aa), NIDE3430 (CBK43116.1, 1285 aa)
- TapT, tRNA-U47 aminocarboxypropyltransferase TapT (COG1187; EC:2.5.1.25): NIDE1423 (CBK41172.1, 420 aa), NIDE1434 (CBK41183.1, 195 aa), NIDE2595 (CBK42301.1, 255 aa), NIDE3971 (CBK43641.1, 236 aa)
  a uridine in tRNA + S-adenosyl-L-methionine = a 3-[(3S)-3-amino-3-carboxypropyl]uridine in tRNA + S-methyl-5'-thioadenosine + H(+)
- TrmL, tRNA(Leu) C34 or U34 (ribose-2'-O)-methylase TrmL, contains SPOUT domain (COG0219; EC 2.1.1.207): NIDE3168 (CBK42862.1, 154 aa)
  (1) cytidine(34) in tRNA + S-adenosyl-L-methionine = 2'-O-methylcytidine(34) in tRNA + S-adenosyl-L-homocysteine + H(+). (2) 5-carboxymethylaminomethyluridine(34) in tRNA(Leu) + S-adenosyl-L-methionine = 5-carboxymethylaminomethyl-2'-O-methyluridine(34) in tRNA(Leu) + S-adenosyl-L-homocysteine + H(+)
- TrmR, tRNA 5-hydroxyU34 O-methylase TrmR/YrrM (COG4122; EC 2.1.1.-): NIDE1042 (CBK40803.1, 234 aa), NIDE2150 (CBK41870.1, 1907 aa), NIDE3003 (CBK42699.1, 260 aa)
- Trm14, tRNA-G6 N2-methylase Trm14 (COG0116; EC 2.1.1.256): NIDE1893 (CBK41619.1, 389 aa)
  guanosine(6) in tRNA + S-adenosyl-L-methionine = N(2)-methylguanosine(6) in tRNA + S-adenosyl-L-homocysteine + H(+)
- TruA, tRNA-U38,U39,U40 pseudouridine synthase TruA (COG0101; EC 5.4.99.12): NIDE2973 (CBK42669.1, 253 aa)
  uridine(38/39/40) in tRNA = pseudouridine(38/39/40) in tRNA
- TruB, tRNA-U55 pseudouridine synthase TruB (COG0130; EC 5.4.99.25): NIDE4130 (CBK43798.1, 337 aa)
  uridine(55) in tRNA = pseudouridine(55) in tRNA
- TruD, tRNA(Glu) U13 pseudouridine synthase TruD (COG0585; EC 5.4.99.27): NIDE0527 (CBK40302.1, 350 aa)
  uridine(13) in tRNA = pseudouridine(13) in tRNA
Not found in this genome: MiaE (COG4445), TcdA (COG1179), Bud32 (COG3642), Pcc1 (COG2892), Trm11 (COG1041), TrmB (COG0220), MnmC (COG4121), CCA1 (COG1746), Cgi121 (COG1617), Pus10 (COG1258), SEN2 (COG1676), SelU (COG2603), Tan1 (COG1818), Thg1 (COG4021), TiaS (COG1571), TmcA (COG1444), TmcAL (COG1323), Trl1 (COG5324), Trm5 (COG2520), Trm7 (COG0293), TrmA (COG2265), TrmJ (COG0565), Dcm (COG0270), CmoB (COG0500), TrmK (COG2384), TrmN6 (COG4123), TrmO (COG1720), TrmY (COG1901), Trm1 (COG1867), Trm10 (COG2419), Tyw1 (COG0731), Tyw3 (COG1590),  (COG2117)
